Paper: PMC8662738
Pathway figure: Catalytic Synthesis of 1H-2-Benzoxocins: Cobalt(III)-Carbene Radical Approach to 8-Membered Heterocyclic Enol Ethers
